EMBL GEMs Desulfovibrio salexigens DSM 2638: PHAs Metabolism
Organism: Desulfovibrio salexigens DSM 2638
10 reactions and 1 gene.
The model file names no subsystems; reactions are grouped by the subsystem or pathway that their identifiers have in BiGG, VMH, KEGG or MetaCyc, so a group may be only a fragment of its pathway.

reaction | equation | compartment | EC | gene rule | PMID
3HAACOAT100: 3 Hydroxyacyl ACPCoA Transacylase | (R)-3-Hydroxydecanoyl-[acyl-carrier protein] + CoA <-> Acyl carrier protein + (R)-Hydroxydecanoyl-CoA | cytosol | - | - | -
3HAACOAT120: 3 Hydroxyacyl ACPCoA Transacylase | (R)-3-Hydroxydodecanoyl-[acyl-carrier protein] + CoA <-> Acyl carrier protein + (R)-3-Hydroxydodecanoyl-CoA | cytosol | - | - | -
3HAACOAT140: 3 Hydroxyacyl ACPCoA Transacylase | (R)-3-Hydroxytetradecanoyl-[acyl-carrier protein] + CoA <-> Acyl carrier protein + (R)-3-hydroxytetradecanoyl-coa | cytosol | - | - | -
3HAACOAT60: 3 Hydroxyacyl ACPCoA Transacylase | (R)-3-Hydroxyhexanoyl-[acyl-carrier protein] + CoA <-> Acyl carrier protein + (R)-Hydroxyhexanoyl-CoA | cytosol | - | - | -
3HAACOAT80: 3 Hydroxyacyl ACPCoA Transacylase | (R)-3-Hydroxyoctanoyl-[acyl-carrier protein] + CoA <-> Acyl carrier protein + (R)-Hydroxyoctanoyl-CoA | cytosol | - | - | -
RHACOAR80: 3R  3 Hydroxyacyl CoANADP oxidoreductase | 3-Oxooctanoyl-CoA + H+ + NADPH <-> NADP+ + (R)-Hydroxyoctanoyl-CoA | cytosol | 1.1.1.36 | WP_015850427.1 | -
RHACOAR60: 3R  3 Hydroxyacyl CoANADP oxidoreductase | 3-Oxohexanoyl-CoA + H+ + NADPH <-> NADP+ + (R)-Hydroxyhexanoyl-CoA | cytosol | 1.1.1.36 | WP_015850427.1 | -
RHACOAR140: 3R  3 Hydroxyacyl CoANADP oxidoreductase | 3-Oxotetradecanoyl-CoA + H+ + NADPH <-> NADP+ + (R)-3-hydroxytetradecanoyl-coa | cytosol | 1.1.1.36 | WP_015850427.1 | -
RHACOAR120: R  Hydroxyacyl CoANADP oxidoreductase | 3-Oxododecanoyl-CoA + H+ + NADPH <-> NADP+ + (R)-3-Hydroxydodecanoyl-CoA | cytosol | - | WP_015850427.1 | -
RHACOAR100: 3R  3 Hydroxyacyl CoANADP oxidoreductase | 3-Oxodecanoyl-CoA + H+ + NADPH <-> NADP+ + (R)-Hydroxydecanoyl-CoA | cytosol | 1.1.1.36 | WP_015850427.1 | -